Regulon: orange1.1g014135m.g targets
Species: Citrus sinensis
Database: PlantRegMap
Method: promoter scan with the factor's binding motif, no further support

Genes with the motif in their promoter (948):
orange1.1g000057m.g, orange1.1g000103m.g, orange1.1g000157m.g, orange1.1g000163m.g, orange1.1g000187m.g, orange1.1g000195m.g, orange1.1g000540m.g, orange1.1g000562m.g, orange1.1g000651m.g, orange1.1g000702m.g, orange1.1g000726m.g, orange1.1g000748m.g, orange1.1g000758m.g, orange1.1g000823m.g, orange1.1g000868m.g, orange1.1g000878m.g, orange1.1g000889m.g, orange1.1g001067m.g, orange1.1g001159m.g, orange1.1g001313m.g, orange1.1g001374m.g, orange1.1g001383m.g, orange1.1g001384m.g, orange1.1g001390m.g, orange1.1g001632m.g,
orange1.1g001646m.g, orange1.1g001683m.g, orange1.1g001738m.g, orange1.1g001741m.g, orange1.1g001795m.g, orange1.1g001799m.g, orange1.1g001822m.g, orange1.1g002020m.g, orange1.1g002104m.g, orange1.1g002174m.g, orange1.1g002187m.g, orange1.1g002189m.g, orange1.1g002214m.g, orange1.1g002321m.g, orange1.1g002517m.g, orange1.1g002759m.g, orange1.1g002772m.g, orange1.1g002795m.g, orange1.1g002876m.g, orange1.1g002895m.g, orange1.1g002915m.g, orange1.1g003082m.g, orange1.1g003088m.g, orange1.1g003220m.g, orange1.1g003363m.g,
orange1.1g003417m.g, orange1.1g003457m.g, orange1.1g003517m.g, orange1.1g003539m.g, orange1.1g003580m.g, orange1.1g003620m.g, orange1.1g003664m.g, orange1.1g003809m.g, orange1.1g003872m.g, orange1.1g004007m.g, orange1.1g004080m.g, orange1.1g004469m.g, orange1.1g004540m.g, orange1.1g004684m.g, orange1.1g004750m.g, orange1.1g004790m.g, orange1.1g004853m.g, orange1.1g004860m.g, orange1.1g004955m.g, orange1.1g005072m.g, orange1.1g005073m.g, orange1.1g005092m.g, orange1.1g005102m.g, orange1.1g005226m.g, orange1.1g005406m.g,
orange1.1g005571m.g, orange1.1g005584m.g, orange1.1g005619m.g, orange1.1g005633m.g, orange1.1g005829m.g, orange1.1g005863m.g, orange1.1g005954m.g, orange1.1g005994m.g, orange1.1g006018m.g, orange1.1g006085m.g, orange1.1g006096m.g, orange1.1g006246m.g, orange1.1g006329m.g, orange1.1g006402m.g, orange1.1g006450m.g, orange1.1g006508m.g, orange1.1g006516m.g, orange1.1g006540m.g, orange1.1g006637m.g, orange1.1g006670m.g, orange1.1g006798m.g, orange1.1g006865m.g, orange1.1g006886m.g, orange1.1g006938m.g, orange1.1g007015m.g,
orange1.1g007151m.g, orange1.1g007155m.g, orange1.1g007197m.g, orange1.1g007273m.g, orange1.1g007320m.g, orange1.1g007437m.g, orange1.1g007639m.g, orange1.1g007834m.g, orange1.1g007881m.g, orange1.1g007894m.g, orange1.1g007895m.g, orange1.1g007930m.g, orange1.1g008017m.g, orange1.1g008031m.g, orange1.1g008078m.g, orange1.1g008122m.g, orange1.1g008164m.g, orange1.1g008182m.g, orange1.1g008187m.g, orange1.1g008216m.g, orange1.1g008227m.g, orange1.1g008276m.g, orange1.1g008308m.g, orange1.1g008423m.g, orange1.1g008468m.g,
orange1.1g008595m.g, orange1.1g008668m.g, orange1.1g008729m.g, orange1.1g008789m.g, orange1.1g008791m.g, orange1.1g008815m.g, orange1.1g008827m.g, orange1.1g008832m.g, orange1.1g008981m.g, orange1.1g008986m.g, orange1.1g009078m.g, orange1.1g009167m.g, orange1.1g009185m.g, orange1.1g009360m.g, orange1.1g009394m.g, orange1.1g009440m.g, orange1.1g009449m.g, orange1.1g009470m.g, orange1.1g009485m.g, orange1.1g009610m.g, orange1.1g009781m.g, orange1.1g009807m.g, orange1.1g009831m.g, orange1.1g009846m.g, orange1.1g009899m.g,
orange1.1g009933m.g, orange1.1g009976m.g, orange1.1g009987m.g, orange1.1g010001m.g, orange1.1g010050m.g, orange1.1g010064m.g, orange1.1g010070m.g, orange1.1g010116m.g, orange1.1g010117m.g, orange1.1g010138m.g, orange1.1g010192m.g, orange1.1g010248m.g, orange1.1g010304m.g, orange1.1g010337m.g, orange1.1g010349m.g, orange1.1g010354m.g, orange1.1g010388m.g, orange1.1g010456m.g, orange1.1g010458m.g, orange1.1g010519m.g, orange1.1g010528m.g, orange1.1g010606m.g, orange1.1g010632m.g, orange1.1g010640m.g, orange1.1g010681m.g,
orange1.1g010697m.g, orange1.1g010855m.g, orange1.1g010872m.g, orange1.1g010896m.g, orange1.1g010901m.g, orange1.1g010944m.g, orange1.1g010950m.g, orange1.1g010957m.g, orange1.1g010963m.g, orange1.1g011021m.g, orange1.1g011137m.g, orange1.1g011144m.g, orange1.1g011293m.g, orange1.1g011392m.g, orange1.1g011479m.g, orange1.1g011528m.g, orange1.1g011549m.g, orange1.1g011639m.g, orange1.1g011745m.g, orange1.1g011756m.g, orange1.1g011820m.g, orange1.1g011851m.g, orange1.1g011965m.g, orange1.1g012061m.g, orange1.1g012095m.g,
orange1.1g012250m.g, orange1.1g012262m.g, orange1.1g012338m.g, orange1.1g012770m.g, orange1.1g012819m.g, orange1.1g012921m.g, orange1.1g012969m.g, orange1.1g013043m.g, orange1.1g013230m.g, orange1.1g013234m.g, orange1.1g013280m.g, orange1.1g013323m.g, orange1.1g013416m.g, orange1.1g013437m.g, orange1.1g013443m.g, orange1.1g013446m.g, orange1.1g013463m.g, orange1.1g013546m.g, orange1.1g013613m.g, orange1.1g013629m.g, orange1.1g013658m.g, orange1.1g013672m.g, orange1.1g013717m.g, orange1.1g013803m.g, orange1.1g013829m.g,
orange1.1g013861m.g, orange1.1g013937m.g, orange1.1g014012m.g, orange1.1g014121m.g, orange1.1g014153m.g, orange1.1g014189m.g, orange1.1g014311m.g, orange1.1g014386m.g, orange1.1g014463m.g, orange1.1g014676m.g, orange1.1g014753m.g, orange1.1g014782m.g, orange1.1g014789m.g, orange1.1g014932m.g, orange1.1g015088m.g, orange1.1g015181m.g, orange1.1g015239m.g, orange1.1g015251m.g, orange1.1g015255m.g, orange1.1g015295m.g, orange1.1g015306m.g, orange1.1g015308m.g, orange1.1g015340m.g, orange1.1g015416m.g, orange1.1g015440m.g,
orange1.1g015441m.g, orange1.1g015463m.g, orange1.1g015484m.g, orange1.1g015567m.g, orange1.1g015638m.g, orange1.1g015878m.g, orange1.1g016137m.g, orange1.1g016160m.g, orange1.1g016214m.g, orange1.1g016330m.g, orange1.1g016430m.g, orange1.1g016456m.g, orange1.1g016487m.g, orange1.1g016527m.g, orange1.1g016553m.g, orange1.1g016706m.g, orange1.1g016742m.g, orange1.1g016748m.g, orange1.1g016803m.g, orange1.1g016850m.g, orange1.1g016893m.g, orange1.1g016946m.g, orange1.1g016971m.g, orange1.1g016976m.g, orange1.1g017035m.g,
orange1.1g017052m.g, orange1.1g017118m.g, orange1.1g017143m.g, orange1.1g017233m.g, orange1.1g017287m.g, orange1.1g017293m.g, orange1.1g017322m.g, orange1.1g017390m.g, orange1.1g017515m.g, orange1.1g017644m.g, orange1.1g017663m.g, orange1.1g017679m.g, orange1.1g017689m.g, orange1.1g017694m.g, orange1.1g017702m.g, orange1.1g017709m.g, orange1.1g017732m.g, orange1.1g017751m.g, orange1.1g017777m.g, orange1.1g017816m.g, orange1.1g018142m.g, orange1.1g018218m.g, orange1.1g018223m.g, orange1.1g018227m.g, orange1.1g018242m.g,
orange1.1g018341m.g, orange1.1g018366m.g, orange1.1g018382m.g, orange1.1g018414m.g, orange1.1g018465m.g, orange1.1g018488m.g, orange1.1g018502m.g, orange1.1g018578m.g, orange1.1g018620m.g, orange1.1g018649m.g, orange1.1g018749m.g, orange1.1g018799m.g, orange1.1g018800m.g, orange1.1g018854m.g, orange1.1g018934m.g, orange1.1g019021m.g, orange1.1g019052m.g, orange1.1g019163m.g, orange1.1g019275m.g, orange1.1g019402m.g, orange1.1g019408m.g, orange1.1g019413m.g, orange1.1g019448m.g, orange1.1g019458m.g, orange1.1g019460m.g,
orange1.1g019608m.g, orange1.1g019628m.g, orange1.1g019639m.g, orange1.1g019705m.g, orange1.1g019759m.g, orange1.1g019814m.g, orange1.1g019848m.g, orange1.1g019857m.g, orange1.1g019892m.g, orange1.1g020029m.g, orange1.1g020093m.g, orange1.1g020160m.g, orange1.1g020318m.g, orange1.1g020630m.g, orange1.1g020633m.g, orange1.1g020713m.g, orange1.1g020931m.g, orange1.1g021051m.g, orange1.1g021111m.g, orange1.1g021206m.g, orange1.1g021307m.g, orange1.1g021359m.g, orange1.1g021381m.g, orange1.1g021391m.g, orange1.1g021460m.g,
orange1.1g021497m.g, orange1.1g021523m.g, orange1.1g021524m.g, orange1.1g021610m.g, orange1.1g021636m.g, orange1.1g021737m.g, orange1.1g021778m.g, orange1.1g021803m.g, orange1.1g021812m.g, orange1.1g021859m.g, orange1.1g021920m.g, orange1.1g021941m.g, orange1.1g022037m.g, orange1.1g022056m.g, orange1.1g022112m.g, orange1.1g022130m.g, orange1.1g022165m.g, orange1.1g022334m.g, orange1.1g022351m.g, orange1.1g022361m.g, orange1.1g022386m.g, orange1.1g022650m.g, orange1.1g022713m.g, orange1.1g022740m.g, orange1.1g022773m.g,
orange1.1g022785m.g, orange1.1g022955m.g, orange1.1g022995m.g, orange1.1g023056m.g, orange1.1g023091m.g, orange1.1g023155m.g, orange1.1g023215m.g, orange1.1g023278m.g, orange1.1g023431m.g, orange1.1g023470m.g, orange1.1g023475m.g, orange1.1g023540m.g, orange1.1g023684m.g, orange1.1g023688m.g, orange1.1g023837m.g, orange1.1g023845m.g, orange1.1g024201m.g, orange1.1g024358m.g, orange1.1g024432m.g, orange1.1g024551m.g, orange1.1g024591m.g, orange1.1g024615m.g, orange1.1g024628m.g, orange1.1g024925m.g, orange1.1g025084m.g,
orange1.1g025088m.g, orange1.1g025187m.g, orange1.1g025401m.g, orange1.1g025439m.g, orange1.1g025464m.g, orange1.1g025495m.g, orange1.1g025497m.g, orange1.1g025800m.g, orange1.1g025824m.g, orange1.1g025859m.g, orange1.1g025869m.g, orange1.1g025879m.g, orange1.1g026096m.g, orange1.1g026118m.g, orange1.1g026247m.g, orange1.1g026263m.g, orange1.1g026325m.g, orange1.1g026451m.g, orange1.1g026462m.g, orange1.1g026503m.g, orange1.1g026536m.g, orange1.1g026548m.g, orange1.1g026833m.g, orange1.1g026906m.g, orange1.1g026940m.g,
orange1.1g026982m.g, orange1.1g027053m.g, orange1.1g027331m.g, orange1.1g027652m.g, orange1.1g027679m.g, orange1.1g027733m.g, orange1.1g027734m.g, orange1.1g027803m.g, orange1.1g027810m.g, orange1.1g027879m.g, orange1.1g028038m.g, orange1.1g028082m.g, orange1.1g028106m.g, orange1.1g028122m.g, orange1.1g028144m.g, orange1.1g028208m.g, orange1.1g028287m.g, orange1.1g028362m.g, orange1.1g028375m.g, orange1.1g028417m.g, orange1.1g028477m.g, orange1.1g028482m.g, orange1.1g028581m.g, orange1.1g028712m.g, orange1.1g028728m.g,
orange1.1g028751m.g, orange1.1g028815m.g, orange1.1g028921m.g, orange1.1g028962m.g, orange1.1g029003m.g, orange1.1g029052m.g, orange1.1g029067m.g, orange1.1g029117m.g, orange1.1g029135m.g, orange1.1g029203m.g, orange1.1g029334m.g, orange1.1g029446m.g, orange1.1g029549m.g, orange1.1g029564m.g, orange1.1g029574m.g, orange1.1g029843m.g, orange1.1g029947m.g, orange1.1g030070m.g, orange1.1g030095m.g, orange1.1g030173m.g, orange1.1g030323m.g, orange1.1g030368m.g, orange1.1g030371m.g, orange1.1g030472m.g, orange1.1g030564m.g,
orange1.1g030644m.g, orange1.1g030759m.g, orange1.1g030847m.g, orange1.1g030883m.g, orange1.1g030894m.g, orange1.1g030916m.g, orange1.1g030957m.g, orange1.1g031051m.g, orange1.1g031071m.g, orange1.1g031095m.g, orange1.1g031101m.g, orange1.1g031189m.g, orange1.1g031192m.g, orange1.1g031266m.g, orange1.1g031416m.g, orange1.1g031445m.g, orange1.1g031744m.g, orange1.1g031755m.g, orange1.1g032005m.g, orange1.1g032075m.g, orange1.1g032180m.g, orange1.1g032181m.g, orange1.1g032270m.g, orange1.1g032330m.g, orange1.1g032469m.g,
orange1.1g032632m.g, orange1.1g032643m.g, orange1.1g032697m.g, orange1.1g032715m.g, orange1.1g032750m.g, orange1.1g032756m.g, orange1.1g032772m.g, orange1.1g032804m.g, orange1.1g032997m.g, orange1.1g033064m.g, orange1.1g033126m.g, orange1.1g033155m.g, orange1.1g033158m.g, orange1.1g033240m.g, orange1.1g033318m.g, orange1.1g033369m.g, orange1.1g033404m.g, orange1.1g033443m.g, orange1.1g033577m.g, orange1.1g033613m.g, orange1.1g033670m.g, orange1.1g033687m.g, orange1.1g033711m.g, orange1.1g033744m.g, orange1.1g033811m.g,
orange1.1g033864m.g, orange1.1g033893m.g, orange1.1g033978m.g, orange1.1g033983m.g, orange1.1g034139m.g, orange1.1g034143m.g, orange1.1g034206m.g, orange1.1g034228m.g, orange1.1g034237m.g, orange1.1g034253m.g, orange1.1g034294m.g, orange1.1g034394m.g, orange1.1g034419m.g, orange1.1g034434m.g, orange1.1g034437m.g, orange1.1g034449m.g, orange1.1g034486m.g, orange1.1g034499m.g, orange1.1g034546m.g, orange1.1g034556m.g, orange1.1g034644m.g, orange1.1g034671m.g, orange1.1g034781m.g, orange1.1g034791m.g, orange1.1g034863m.g,
orange1.1g034882m.g, orange1.1g034923m.g, orange1.1g034933m.g, orange1.1g034948m.g, orange1.1g035114m.g, orange1.1g035152m.g, orange1.1g035215m.g, orange1.1g035232m.g, orange1.1g035244m.g, orange1.1g035308m.g, orange1.1g035354m.g, orange1.1g035368m.g, orange1.1g035371m.g, orange1.1g035427m.g, orange1.1g035507m.g, orange1.1g035535m.g, orange1.1g035538m.g, orange1.1g035578m.g, orange1.1g035627m.g, orange1.1g035650m.g, orange1.1g035656m.g, orange1.1g035661m.g, orange1.1g035689m.g, orange1.1g035710m.g, orange1.1g035806m.g,
orange1.1g035825m.g, orange1.1g035841m.g, orange1.1g035867m.g, orange1.1g035948m.g, orange1.1g035969m.g, orange1.1g035978m.g, orange1.1g036007m.g, orange1.1g036030m.g, orange1.1g036130m.g, orange1.1g036144m.g, orange1.1g036145m.g, orange1.1g036151m.g, orange1.1g036315m.g, orange1.1g036382m.g, orange1.1g036455m.g, orange1.1g036480m.g, orange1.1g036481m.g, orange1.1g036503m.g, orange1.1g036521m.g, orange1.1g036534m.g, orange1.1g036679m.g, orange1.1g036682m.g, orange1.1g036684m.g, orange1.1g036719m.g, orange1.1g036764m.g,
orange1.1g036769m.g, orange1.1g036778m.g, orange1.1g036917m.g, orange1.1g037003m.g, orange1.1g037144m.g, orange1.1g037198m.g, orange1.1g037227m.g, orange1.1g037238m.g, orange1.1g037249m.g, orange1.1g037268m.g, orange1.1g037292m.g, orange1.1g037316m.g, orange1.1g037336m.g, orange1.1g037343m.g, orange1.1g037353m.g, orange1.1g037407m.g, orange1.1g037430m.g, orange1.1g037436m.g, orange1.1g037514m.g, orange1.1g037541m.g, orange1.1g037583m.g, orange1.1g037612m.g, orange1.1g037682m.g, orange1.1g037683m.g, orange1.1g037691m.g,
orange1.1g037692m.g, orange1.1g037748m.g, orange1.1g037769m.g, orange1.1g037800m.g, orange1.1g037866m.g, orange1.1g037952m.g, orange1.1g038014m.g, orange1.1g038026m.g, orange1.1g038030m.g, orange1.1g038090m.g, orange1.1g038104m.g, orange1.1g038151m.g, orange1.1g038206m.g, orange1.1g038220m.g, orange1.1g038225m.g, orange1.1g038229m.g, orange1.1g038241m.g, orange1.1g038247m.g, orange1.1g038251m.g, orange1.1g038309m.g, orange1.1g038318m.g, orange1.1g038323m.g, orange1.1g038365m.g, orange1.1g038366m.g, orange1.1g038369m.g,
orange1.1g038421m.g, orange1.1g038564m.g, orange1.1g038613m.g, orange1.1g038620m.g, orange1.1g038621m.g, orange1.1g038743m.g, orange1.1g038773m.g, orange1.1g038860m.g, orange1.1g038968m.g, orange1.1g038983m.g, orange1.1g039068m.g, orange1.1g039074m.g, orange1.1g039088m.g, orange1.1g039104m.g, orange1.1g039110m.g, orange1.1g039185m.g, orange1.1g039187m.g, orange1.1g039271m.g, orange1.1g039312m.g, orange1.1g039341m.g, orange1.1g039463m.g, orange1.1g039468m.g, orange1.1g039527m.g, orange1.1g039538m.g, orange1.1g039555m.g,
orange1.1g039575m.g, orange1.1g039583m.g, orange1.1g039604m.g, orange1.1g039616m.g, orange1.1g039622m.g, orange1.1g039639m.g, orange1.1g039641m.g, orange1.1g039674m.g, orange1.1g039703m.g, orange1.1g039717m.g, orange1.1g039728m.g, orange1.1g039736m.g, orange1.1g039743m.g, orange1.1g039777m.g, orange1.1g039864m.g, orange1.1g039892m.g, orange1.1g039896m.g, orange1.1g039949m.g, orange1.1g039983m.g, orange1.1g039997m.g, orange1.1g040027m.g, orange1.1g040050m.g, orange1.1g040065m.g, orange1.1g040070m.g, orange1.1g040111m.g,
orange1.1g040113m.g, orange1.1g040160m.g, orange1.1g040173m.g, orange1.1g040175m.g, orange1.1g040199m.g, orange1.1g040204m.g, orange1.1g040209m.g, orange1.1g040304m.g, orange1.1g040323m.g, orange1.1g040357m.g, orange1.1g040358m.g, orange1.1g040359m.g, orange1.1g040373m.g, orange1.1g040379m.g, orange1.1g040487m.g, orange1.1g040542m.g, orange1.1g040552m.g, orange1.1g040572m.g, orange1.1g040583m.g, orange1.1g040602m.g, orange1.1g040705m.g, orange1.1g040779m.g, orange1.1g040780m.g, orange1.1g040791m.g, orange1.1g040803m.g,
orange1.1g040849m.g, orange1.1g040855m.g, orange1.1g040932m.g, orange1.1g040954m.g, orange1.1g041003m.g, orange1.1g041007m.g, orange1.1g041023m.g, orange1.1g041025m.g, orange1.1g041180m.g, orange1.1g041253m.g, orange1.1g041276m.g, orange1.1g041326m.g, orange1.1g041329m.g, orange1.1g041370m.g, orange1.1g041408m.g, orange1.1g041432m.g, orange1.1g041483m.g, orange1.1g041515m.g, orange1.1g041562m.g, orange1.1g041651m.g, orange1.1g041740m.g, orange1.1g041787m.g, orange1.1g041802m.g, orange1.1g041838m.g, orange1.1g041846m.g,
orange1.1g041903m.g, orange1.1g041941m.g, orange1.1g042055m.g, orange1.1g042058m.g, orange1.1g042065m.g, orange1.1g042116m.g, orange1.1g042175m.g, orange1.1g042196m.g, orange1.1g042202m.g, orange1.1g042265m.g, orange1.1g042340m.g, orange1.1g042357m.g, orange1.1g042406m.g, orange1.1g042438m.g, orange1.1g042455m.g, orange1.1g042491m.g, orange1.1g042593m.g, orange1.1g042631m.g, orange1.1g042660m.g, orange1.1g042663m.g, orange1.1g042756m.g, orange1.1g042775m.g, orange1.1g042783m.g, orange1.1g042790m.g, orange1.1g042802m.g,
orange1.1g042808m.g, orange1.1g042836m.g, orange1.1g042873m.g, orange1.1g042911m.g, orange1.1g042999m.g, orange1.1g043016m.g, orange1.1g043047m.g, orange1.1g043095m.g, orange1.1g043131m.g, orange1.1g043170m.g, orange1.1g043193m.g, orange1.1g043290m.g, orange1.1g043359m.g, orange1.1g043412m.g, orange1.1g043418m.g, orange1.1g043425m.g, orange1.1g043491m.g, orange1.1g043506m.g, orange1.1g043610m.g, orange1.1g043622m.g, orange1.1g043655m.g, orange1.1g043656m.g, orange1.1g043682m.g, orange1.1g043721m.g, orange1.1g043726m.g,
orange1.1g043792m.g, orange1.1g043809m.g, orange1.1g043857m.g, orange1.1g043887m.g, orange1.1g043920m.g, orange1.1g044021m.g, orange1.1g044041m.g, orange1.1g044046m.g, orange1.1g044119m.g, orange1.1g044221m.g, orange1.1g044226m.g, orange1.1g044231m.g, orange1.1g044273m.g, orange1.1g044328m.g, orange1.1g044335m.g, orange1.1g044367m.g, orange1.1g044382m.g, orange1.1g044434m.g, orange1.1g044440m.g, orange1.1g044474m.g, orange1.1g044506m.g, orange1.1g044546m.g, orange1.1g044567m.g, orange1.1g044600m.g, orange1.1g044602m.g,
orange1.1g044623m.g, orange1.1g044674m.g, orange1.1g044681m.g, orange1.1g044723m.g, orange1.1g044724m.g, orange1.1g044788m.g, orange1.1g044862m.g, orange1.1g044864m.g, orange1.1g044925m.g, orange1.1g045050m.g, orange1.1g045101m.g, orange1.1g045147m.g, orange1.1g045168m.g, orange1.1g045199m.g, orange1.1g045275m.g, orange1.1g045306m.g, orange1.1g045317m.g, orange1.1g045347m.g, orange1.1g045357m.g, orange1.1g045369m.g, orange1.1g045370m.g, orange1.1g045480m.g, orange1.1g045506m.g, orange1.1g045532m.g, orange1.1g045551m.g,
orange1.1g045570m.g, orange1.1g045581m.g, orange1.1g045659m.g, orange1.1g045671m.g, orange1.1g045692m.g, orange1.1g045694m.g, orange1.1g045708m.g, orange1.1g045722m.g, orange1.1g045763m.g, orange1.1g045767m.g, orange1.1g045783m.g, orange1.1g045786m.g, orange1.1g045826m.g, orange1.1g045871m.g, orange1.1g045959m.g, orange1.1g045967m.g, orange1.1g046039m.g, orange1.1g046073m.g, orange1.1g046188m.g, orange1.1g046195m.g, orange1.1g046217m.g, orange1.1g046261m.g, orange1.1g046307m.g, orange1.1g046312m.g, orange1.1g046405m.g,
orange1.1g046429m.g, orange1.1g046483m.g, orange1.1g046538m.g, orange1.1g046567m.g, orange1.1g046631m.g, orange1.1g046632m.g, orange1.1g046703m.g, orange1.1g046710m.g, orange1.1g046735m.g, orange1.1g046833m.g, orange1.1g046843m.g, orange1.1g046846m.g, orange1.1g046875m.g, orange1.1g046958m.g, orange1.1g046964m.g, orange1.1g047011m.g, orange1.1g047014m.g, orange1.1g047029m.g, orange1.1g047042m.g, orange1.1g047055m.g, orange1.1g047062m.g, orange1.1g047077m.g, orange1.1g047134m.g, orange1.1g047139m.g, orange1.1g047150m.g,
orange1.1g047240m.g, orange1.1g047329m.g, orange1.1g047330m.g, orange1.1g047388m.g, orange1.1g047474m.g, orange1.1g047538m.g, orange1.1g047595m.g, orange1.1g047687m.g, orange1.1g047692m.g, orange1.1g047703m.g, orange1.1g047727m.g, orange1.1g047739m.g, orange1.1g047751m.g, orange1.1g047856m.g, orange1.1g047897m.g, orange1.1g047936m.g, orange1.1g048011m.g, orange1.1g048103m.g, orange1.1g048163m.g, orange1.1g048183m.g, orange1.1g048184m.g, orange1.1g048232m.g, orange1.1g048258m.g, orange1.1g048281m.g, orange1.1g048291m.g,
orange1.1g048300m.g, orange1.1g048309m.g, orange1.1g048327m.g, orange1.1g048377m.g, orange1.1g048382m.g, orange1.1g048404m.g, orange1.1g048429m.g, orange1.1g048430m.g, orange1.1g048497m.g, orange1.1g048504m.g, orange1.1g048558m.g, orange1.1g048561m.g, orange1.1g048571m.g, orange1.1g048572m.g, orange1.1g048599m.g, orange1.1g048600m.g, orange1.1g048663m.g, orange1.1g048702m.g, orange1.1g048709m.g, orange1.1g048728m.g, orange1.1g048738m.g, orange1.1g048748m.g, orange1.1g048820m.g
